Organism: Limimaricola hongkongensis DSM 17492. Proteins placed by automatic annotation (unreviewed entries).

Sub-pathway: lipid IV(A) from (3R)-3-hydroxytetradecanoyl-[acyl-carrier-protein] and UDP-N-acetyl-alpha-D-glucosamine
Step 2 of 6: UDP-3-O-acyl-N-acetylglucosamine deacetylase (EC 3.5.1.108). Genes: lpxC (Lokhon_02884, A0A017HA27)
  a UDP-3-O-[(3R)-3-hydroxyacyl]-N-acetyl-alpha-D-glucosamine + H2O = a UDP-3-O-[(3R)-3-hydroxyacyl]-alpha-D-glucosamine + acetate [RHEA:67816]
Step 6 of 6: tetraacyldisaccharide 4'-kinase (EC 2.7.1.130). Genes: lpxK (Lokhon_00844, A0A017HHP3)
  a lipid A disaccharide + ATP = a lipid IVA + ADP + H(+) [RHEA:67840]

Pathway: lipid IV(A) biosynthesis (glycolipid biosynthesis) in Limimaricola hongkongensis DSM 17492.
